Organism: Shigella flexneri 2a 301, genome GCF_000006925.2 (Gammaproteobacteria); 8 of 12 orthologous groups of one pathway present.

- AtpA, FoF1-type ATP synthase, alpha subunit (COG0056; EC 7.1.2.2): SF3814 (NP_709547.1, 513 aa)
  ATP + H2O + 4 H(+)(in) = ADP + phosphate + 5 H(+)(out)
- AtpD, FoF1-type ATP synthase, beta subunit (COG0055; EC 7.1.2.2): SF3812 (NP_709545.1, 460 aa)
  ATP + H2O + 4 H(+)(in) = ADP + phosphate + 5 H(+)(out)
- AtpG, FoF1-type ATP synthase, gamma subunit (COG0224; EC 7.1.2.2): SF3813 (NP_709546.1, 287 aa)
  ATP + H2O + 4 H(+)(in) = ADP + phosphate + 5 H(+)(out)
- AtpH, FoF1-type ATP synthase, delta subunit (COG0712; EC 7.1.2.2): SF3815 (NP_709548.1, 177 aa)
  ATP + H2O + 4 H(+)(in) = ADP + phosphate + 5 H(+)(out)
- AtpC, FoF1-type ATP synthase, epsilon subunit (COG0355; EC 7.1.2.2): SF3811 (NP_709544.2, 137 aa)
  ATP + H2O + 4 H(+)(in) = ADP + phosphate + 5 H(+)(out)
- AtpB, FoF1-type ATP synthase, membrane subunit a (COG0356; EC 7.1.2.2): SF3818 (NP_709551.1, 271 aa)
  ATP + H2O + 4 H(+)(in) = ADP + phosphate + 5 H(+)(out)
- AtpF, FoF1-type ATP synthase, membrane subunit b or b' (COG0711; EC 7.1.2.2): SF3816 (NP_709549.1, 156 aa)
  ATP + H2O + 4 H(+)(in) = ADP + phosphate + 5 H(+)(out)
- AtpI, FoF1-type ATP synthase accessory protein AtpI (COG3312; EC 7.1.2.2): SF3819 (NP_709552.3, 130 aa)
  ATP + H2O + 4 H(+)(in) = ADP + phosphate + 5 H(+)(out)
Not found in this genome: AtpE (COG0636), AtpZ (COG5336), Atp1 (COG5756), AtpR (COG5757)

Pathway or system: FoF1-type ATP synthase.
